Organism: Secale cereale
Source: MapMan bin assignment (PLAZA 5.0)

Genes assigned to this bin (1):
- GWHGASIY019352

MapMan bin: Coenzyme metabolism > iron-sulfur cluster assembly machinery > plastidial SUF system > assembly phase > SUF-SE sulfur transfer complex > cysteine desulfurase component NFS2
Identifier: 7.11.1.1.2.1
Parent bin: Coenzyme metabolism > iron-sulfur cluster assembly machinery > plastidial SUF system > assembly phase > SUF-SE sulfur transfer complex
